Ribosome - Arthrobacter koreensis
KEGG pathway ako03010
Organism: Arthrobacter koreensis (Prokaryotes > Bacteria > Actinomycetota > Arthrobacter)
Projected from a reference pathway through KEGG orthologs, so not all of it need apply to this organism.
Only part of this genome's gene assignments is listed here.
Class: Genetic Information Processing > Translation

## Genes
  rplA (N9A08_12460): large subunit ribosomal protein L1 [K02863]
  rplJ (N9A08_12450): large subunit ribosomal protein L10 [K02864]
  rplK (N9A08_12465): large subunit ribosomal protein L11 [K02867]
  rplN (N9A08_12265): large subunit ribosomal protein L14 [K02874]
  rplO (N9A08_12225): large subunit ribosomal protein L15 [K02876]
  rplP (N9A08_12280): large subunit ribosomal protein L16 [K02878]
  rplQ (N9A08_12150): large subunit ribosomal protein L17 [K02879]
  rplR (N9A08_12240): large subunit ribosomal protein L18 [K02881]
  rplT (N9A08_06195): large subunit ribosomal protein L20 [K02887]
  rplU (N9A08_09525): large subunit ribosomal protein L21 [K02888]
  rplV (N9A08_12290): large subunit ribosomal protein L22 [K02890]
  rplW (N9A08_12305): large subunit ribosomal protein L23 [K02892]
  rplX (N9A08_12260): large subunit ribosomal protein L24 [K02895]
  N9A08_05015: 50S ribosomal protein L25/general stress protein Ctc [K02897]
  rpmA (N9A08_09520): large subunit ribosomal protein L27 [K02899]
  rpmB (N9A08_14170): large subunit ribosomal protein L28 [K02902]
  rplC (N9A08_12315): large subunit ribosomal protein L3 [K02906]
  rpmD (N9A08_12230): large subunit ribosomal protein L30 [K02907]
  rpmF (N9A08_10050): large subunit ribosomal protein L32 [K02911]
  rpmG (N9A08_14165): large subunit ribosomal protein L33 [K02913]
  rpmH (N9A08_16230): large subunit ribosomal protein L34 [K02914]
  rpmI (N9A08_06190): large subunit ribosomal protein L35 [K02916]
  rpmJ (N9A08_12170): large subunit ribosomal protein L36 [K02919]
  rplD (N9A08_12310): large subunit ribosomal protein L4 [K02926]
  rplE (N9A08_12255): large subunit ribosomal protein L5 [K02931]
  rplL (N9A08_12445): large subunit ribosomal protein L7/L12 [K02935]
  rplI (N9A08_16025): large subunit ribosomal protein L9 [K02939]
  rpsA (N9A08_07870): small subunit ribosomal protein S1 [K02945]
  rpsK (N9A08_12160): small subunit ribosomal protein S11 [K02948]
  rpsL (N9A08_12365): small subunit ribosomal protein S12 [K02950]
  rpsM (N9A08_12165): small subunit ribosomal protein S13 [K02952]
  rpsN (N9A08_14160): small subunit ribosomal protein S14 [K02954]
  rpsO (N9A08_05975): small subunit ribosomal protein S15 [K02956]
  rpsP (N9A08_09960): small subunit ribosomal protein S16 [K02959]
  rpsQ (N9A08_12270): small subunit ribosomal protein S17 [K02961]
  rpsR (N9A08_16030): small subunit ribosomal protein S18 [K02963]
  rpsS (N9A08_12295): small subunit ribosomal protein S19 [K02965]
  rpsB (N9A08_05730): small subunit ribosomal protein S2 [K02967]
  rpsC (N9A08_12285): small subunit ribosomal protein S3 [K02982]
  rpsD (N9A08_08885): small subunit ribosomal protein S4 [K02986]
  rpsE (N9A08_12235): small subunit ribosomal protein S5 [K02988]
  rpsF (N9A08_16040): small subunit ribosomal protein S6 [K02990]
  rpsG (N9A08_12360): small subunit ribosomal protein S7 [K02992]
  rpsH (N9A08_12250): small subunit ribosomal protein S8 [K02994]
  rpsI (N9A08_12135): small subunit ribosomal protein S9 [K02996]
